Glycolysis in Kocuria soli

Class: Carbohydrate degradation. Proteins placed by automatic annotation (unreviewed entries).

Sub-pathway: D-glyceraldehyde 3-phosphate and glycerone phosphate from D-glucose
Step 3 of 4: 6-phosphofructokinase (EC 2.7.1.11). Genes: pfkA (EDL96_05870, A0A3N3ZQJ2)
  beta-D-fructose 6-phosphate + ATP = beta-D-fructose 1,6-bisphosphate + ADP + H(+) [RHEA:16109]
Step 4 of 4: fructose-bisphosphate aldolase (EC 4.1.2.13). Genes: EDL96_10755 (A0A3N3ZN12)
  beta-D-fructose 1,6-bisphosphate = D-glyceraldehyde 3-phosphate + dihydroxyacetone phosphate [RHEA:14729]

Sub-pathway: D-glyceraldehyde 3-phosphate from glycerone phosphate
Step 1 of 1: triose-phosphate isomerase (EC 5.3.1.1). Genes: tpiA (EDL96_05575, A0A3N3ZYG1)
  D-glyceraldehyde 3-phosphate = dihydroxyacetone phosphate [RHEA:18585]

Sub-pathway: pyruvate from D-glyceraldehyde 3-phosphate
Step 2 of 5: phosphoglycerate kinase (EC 2.7.2.3). Genes: pgk (EDL96_05580, A0A3N4A598)
  (2R)-3-phosphoglycerate + ATP = (2R)-3-phospho-glyceroyl phosphate + ADP [RHEA:14801]
Step 3 of 5: phosphoglycerate mutase (2,3-diphosphoglycerate-dependent) (EC 5.4.2.11); phosphoglycerate mutase (2,3-diphosphoglycerate-independent) (EC 5.4.2.12). Genes: gpmA (EDL96_11225, A0A3N4A1D7)
  (2R)-2-phosphoglycerate = (2R)-3-phosphoglycerate [RHEA:15901]
Step 4 of 5: phosphopyruvate hydratase (EC 4.2.1.11). Genes: eno (EDL96_11780, A0A3N3ZUP9)
  (2R)-2-phosphoglycerate = phosphoenolpyruvate + H2O [RHEA:10164]
Step 5 of 5: pyruvate kinase (EC 2.7.1.40). Genes: pyk (EDL96_02830, A0A3N3ZT45), EDL96_00845 (A0A3N3ZTN0)
  pyruvate + ATP = phosphoenolpyruvate + ADP + H(+) [RHEA:18157]

Not placed at a step:
Other members. Genes: EDL96_00850 (A0A3N3ZX33)
